Organism: Tripterygium wilfordii
Source: MapMan bin assignment (PLAZA 5.0)

Genes assigned to this bin (2):
- TWI34G1001
- TWI63G0110

MapMan bin: Chromatin organisation > nucleosome remodeling > ISWI chromatin remodeling complexes > ISWI-CRA complex > component ARID5
Identifier: 12.4.2.3.2
Parent bin: Chromatin organisation > nucleosome remodeling > ISWI chromatin remodeling complexes > ISWI-CRA complex
